# ABC transporters - Zhongshania aliphaticivorans
KEGG pathway zal02010
Organism: Zhongshania aliphaticivorans (Prokaryotes > Bacteria > other Gammaproteobacteria > Zhongshania)
Projected from a reference pathway through KEGG orthologs, so not all of it need apply to this organism.
Only part of this genome's gene assignments is listed here.
Class: Environmental Information Processing > Membrane transport

[Interactions and regulation (reference wiring, genes placed by orthology)]
* Sulfate/Thiosulfate is linked to the complex of AZF00_08475 [cysW] + AZF00_08480 [cysU] (relation type not given).
* Orthophosphate is linked to the complex of AZF00_09935 [pstB] + AZF00_09940 [pstA] + AZF00_09945 [pstC] + AZF00_09950 [pstS] (relation type not given).
* Nitrate/Nitrite/Cyanate is linked to the complex of AZF00_10140 [nrtC] + AZF00_10135 [nrtB] + AZF00_10130 [nrtA] (relation type not given).
* Orthophosphoric monoester is linked to the complex of AZF00_15335 [phnC] + AZF00_15340 [phnE] + AZF00_15330 [phnD] (relation type not given).
* Spermidine/Putrescine is linked to the complex of AZF00_15400 [potA] + AZF00_15405 [potB] + AZF00_15410 [potC] + AZF00_15415 [potD] (relation type not given).
* Fe3+ is linked to the complex of AZF00_15505 [afuC] + AZF00_16575 [afuB] + AZF00_16580 [afuA] (relation type not given).
* Molybdate is linked to the complex of AZF00_05015 [modF] + AZF00_04405 [modC] + AZF00_04410 [modB] + AZF00_16250 [modA] (relation type not given).
* Lipoprotein is linked to the complex of AZF00_07920 [lolD] + AZF00_07915 [lolC_E_F]/AZF00_07925 [lolC_E_F] (relation type not given).
* Lipopolysaccharide is linked to the complex of AZF00_14740 [lptB] + AZF00_11165 [lptG] + AZF00_11170 [lptF] (relation type not given).
* Heme is linked to the complex of AZF00_10665 [ccmA] + AZF00_10660 [ccmB] + AZF00_10655 [ccmC] (relation type not given).
* Urea is linked to the complex of AZF00_00880 [urtE] + AZF00_00875 [urtD] + AZF00_00870 [urtC] + AZF00_00865 [urtB] + AZF00_00860 [urtA] (relation type not given).
* Oligopeptide is linked to the complex of AZF00_07600 [oppF] + AZF00_07595 [oppD] + AZF00_07590 [oppC] + AZF00_07585 [oppB] + AZF00_07580 [oppA] (relation type not given).
* Phospholipid is linked to AZF00_14715 [mlaC] (relation type not given).
* Zinc cation is linked to the complex of znuC + AZF00_00140 [znuB] + AZF00_00155 [znuA] (relation type not given).

[Genes]
* AZF00_15505: iron ABC transporter ATP-binding protein [K02010; EC 7.2.2.7]
* AZF00_16575: ABC transporter permease [K02011]
* AZF00_16580: ABC transporter substrate-binding protein [K02012]
* AZF00_04405: hypothetical protein [K02017; EC 7.3.2.5]
* AZF00_04410: molybdenum ABC transporter permease [K02018]
* AZF00_16250: molybdate ABC transporter substrate-binding protein [K02020]
* AZF00_09935: phosphate ABC transporter ATP-binding protein [K02036; EC 7.3.2.1]
* AZF00_09945: phosphate ABC transporter permease [K02037]
* AZF00_09940: phosphate ABC transporter permease [K02038]
* AZF00_09950: phosphate-binding protein [K02040]
* AZF00_15335: phosphonate ABC transporter ATP-binding protein [K02041; EC 7.3.2.2]
* AZF00_15340: ABC transporter permease [K02042]
* AZF00_15330: phosphonate ABC transporter substrate-binding protein [K02044]
* AZF00_08480: sulfate/thiosulfate transporter subunit [K02046]
* AZF00_08475: sulfate ABC transporter permease [K02047]
* AZF00_10665: heme ABC transporter ATP-binding protein CcmA [K02193; EC 7.6.2.5]
* AZF00_10660: heme transporter [K02194]
* AZF00_10655: heme ABC transporter permease [K02195]
* AZF00_10650: hypothetical protein [K02196]
* AZF00_05015: hypothetical protein [K05776]
* AZF00_14740: LPS export ABC transporter ATP-binding protein [K06861; EC 7.5.2.5]
* AZF00_11170: LPS export ABC transporter permease LptF [K07091]
* AZF00_14715: toluene tolerance protein [K07323]
* AZF00_07915: cell division protein FtsX [K09808]
* AZF00_07925: hypothetical protein [K09808]
* AZF00_07920: ABC transporter [K09810; EC 7.6.2.-]
* AZF00_16425: cell division protein [K09811]
* AZF00_16430: cell division ATP-binding protein FtsE [K09812]
* AZF00_00155: hypothetical protein [K09815]
* AZF00_00140: hypothetical protein [K09816]
* znuC (AZF00_00145): Mn2+/Zn2+ABC transporter ATP-binding protein [K09817; EC 7.2.2.20]
* AZF00_07600: hypothetical protein [K10823]
* AZF00_15415: spermidine/putrescine ABC transporter substrate-binding protein [K11069]
* AZF00_15410: spermidine/putrescine ABC transporter permease [K11070]
* AZF00_15405: ABC transporter permease [K11071]
* AZF00_15400: spermidine/putrescine ABC transporter ATP-binding protein [K11072; EC 7.6.2.11]
* AZF00_07950: lipid ABC transporter permease/ATP-binding protein [K11085; EC 7.5.2.6]
* AZF00_11165: LPS export ABC transporter permease LptG [K11720]
* AZF00_00860: branched-chain amino acid ABC transporter substrate-binding protein [K11959]
* AZF00_00865: urea ABC transporter permease [K11960]
* AZF00_00870: urea ABC transporter permease subunit UrtC [K11961]
* AZF00_00875: urea ABC transporter ATP-binding protein UrtD [K11962]
* AZF00_00880: urea ABC transporter ATP-binding subunit UrtE [K11963]
* AZF00_01390: ABC transporter [K12541]
* AZF00_09230: peptide ABC transporter substrate-binding protein [K13893]
* AZF00_09220: hypothetical protein [K13894]
* AZF00_09225: peptide ABC transporter permease [K13895]
* AZF00_10130: nitrate ABC transporter substrate-binding protein [K15576]
* AZF00_10135: nitrate ABC transporter permease [K15577]
* AZF00_10140: bacitracin ABC transporter ATP-binding protein [K15578; EC 7.3.2.4]
* AZF00_07580: hypothetical protein [K15580]
* AZF00_07585: peptide ABC transporter permease [K15581]
* AZF00_07590: hypothetical protein [K15582]
* AZF00_07595: peptide ABC transporter ATP-binding protein [K15583]
* AZF00_08485: ABC transporter permease [K23163]
* AZF00_15925: metal ABC transporter permease [K24821]
